EMBL GEMs Tepidanaerobacter acetatoxydans Re1: Transport, Inner Membrane
Organism: Tepidanaerobacter acetatoxydans Re1
90 reactions and 54 genes.
The model file names no subsystems; reactions are grouped by the subsystem or pathway that their identifiers have in BiGG, VMH, KEGG or MetaCyc, so a group may be only a fragment of its pathway.

1. 1,2 diacylglycerol transport via flipping (periplasm to cytoplasm, n-C12:0) (12DGR120tipp)
   1,2-Diacyl-sn-glycerol (didodecanoyl, n-C12:0) [periplasm] => 1,2-Diacyl-sn-glycerol (didodecanoyl, n-C12:0) [cytosol]

2. 1,2 diacylglycerol transport via flipping (periplasm to cytoplasm, n-C14:0) (12DGR140tipp)
   1,2-Diacyl-sn-glycerol (ditetradecanoyl, n-C14:0) [periplasm] => 1,2-Diacyl-sn-glycerol (ditetradecanoyl, n-C14:0) [cytosol]

3. 1,2 diacylglycerol transport via flipping (periplasm to cytoplasm, n-C14:1) (12DGR141tipp)
   1,2-Diacyl-sn-glycerol (ditetradec-7-enoyl, n-C14:1) [periplasm] => 1,2-Diacyl-sn-glycerol (ditetradec-7-enoyl, n-C14:1) [cytosol]

4. 1,2 diacylglycerol transport via flipping (periplasm to cytoplasm, n-C16:0) (12DGR160tipp)
   1,2-Diacyl-sn-glycerol (dihexadecanoyl, n-C16:0) [periplasm] => 1,2-Diacyl-sn-glycerol (dihexadecanoyl, n-C16:0) [cytosol]

5. 1,2 diacylglycerol transport via flipping (periplasm to cytoplasm, n-C16:1) (12DGR161tipp)
   1,2-Diacyl-sn-glycerol (dihexadec-9-enoyl, n-C16:1) [periplasm] => 1,2-Diacyl-sn-glycerol (dihexadec-9-enoyl, n-C16:1) [cytosol]

6. 1,2 diacylglycerol transport via flipping (periplasm to cytoplasm, n-C18:0) (12DGR180tipp)
   1,2-Diacyl-sn-glycerol (dioctadecanoyl, n-C18:0) [periplasm] => 1,2-Diacyl-sn-glycerol (dioctadecanoyl, n-C18:0) [cytosol]

7. 1,2 diacylglycerol transport via flipping (periplasm to cytoplasm, n-C18:1) (12DGR181tipp)
   1,2-Diacyl-sn-glycerol (dioctadec-11-enoyl, n-C18:1) [periplasm] => 1,2-Diacyl-sn-glycerol (dioctadec-11-enoyl, n-C18:1) [cytosol]

8. 2-Acyl-sn-glycero-3-phosphoethanolamine (n-C12:0) transporter via facilitated diffusion (periplasm) (2AGPE120tipp)
   2-Acyl-sn-glycero-3-phosphoethanolamine (n-C12:0) [periplasm] => 2-Acyl-sn-glycero-3-phosphoethanolamine (n-C12:0) [cytosol]

9. 2-Acyl-sn-glycero-3-phosphoethanolamine (n-C14:0) transporter via facilitated diffusion (periplasm) (2AGPE140tipp)
   2-Acyl-sn-glycero-3-phosphoethanolamine (n-C14:0) [periplasm] => 2-Acyl-sn-glycero-3-phosphoethanolamine (n-C14:0) [cytosol]

10. 2-Acyl-sn-glycero-3-phosphoethanolamine (n-C14:1) transporter via facilitated diffusion (periplasm) (2AGPE141tipp)
   2-Acyl-sn-glycero-3-phosphoethanolamine (n-C14:1) [periplasm] => 2-Acyl-sn-glycero-3-phosphoethanolamine (n-C14:1) [cytosol]

11. 2-Acyl-sn-glycero-3-phosphoethanolamine (n-C16:0) transporter via facilitated diffusion (periplasm) (2AGPE160tipp)
   2-Acyl-sn-glycero-3-phosphoethanolamine (n-C16:0) [periplasm] => 2-Acyl-sn-glycero-3-phosphoethanolamine (n-C16:0) [cytosol]

12. 2-Acyl-sn-glycero-3-phosphoethanolamine (n-C18:0) transporter via facilitated diffusion (periplasm) (2AGPE180tipp)
   2-Acyl-sn-glycero-3-phosphoethanolamine (n-C18:0) [periplasm] => 2-Acyl-sn-glycero-3-phosphoethanolamine (n-C18:0) [cytosol]

13. 2-Acyl-sn-glycero-3-phosphoethanolamine (n-C18:1) transporter via facilitated diffusion (periplasm) (2AGPE181tipp)
   2-Acyl-sn-glycero-3-phosphoethanolamine (n-C18:1) [periplasm] => 2-Acyl-sn-glycero-3-phosphoethanolamine (n-C18:1) [cytosol]

14. 2-Acyl-sn-glycero-3-phosphoglycerol (n-C16:1) transporter via facilitated diffusion (periplasm) (2AGPG161tipp)
   2-Acyl-sn-glycero-3-phosphoglycerol (n-C16:1) [periplasm] => 2-Acyl-sn-glycero-3-phosphoglycerol (n-C16:1) [cytosol]

15. 4 hydroxyphenylacetate transport in via proton symport periplasm (4HOXPACt2pp)
   H+ [periplasm] + 4-Hydroxyphenylacetate [periplasm] => H+ [cytosol] + 4-Hydroxyphenylacetate [cytosol]
   Genes: WP_013779043.1

16. N-Acetyl-D-glucosamine transport via PEP:Pyr PTS  (periplasm) (ACGAptspp)
   Phosphoenolpyruvate [cytosol] + N-Acetyl-D-glucosamine [periplasm] => N-Acetyl-D-glucosamine 6-phosphate [cytosol] + Pyruvate [cytosol]
   Genes: WP_013777816.1 and WP_013778062.1 and WP_013778794.1

17. Adenine transport via proton symport (reversible) (periplasm) (ADEt2rpp)
   Adenine [periplasm] + H+ [periplasm] <=> Adenine [cytosol] + H+ [cytosol]
   Genes: WP_013777626.1

18. D-alanyl-D-alanine (DalaDala) transport via ABC system (periplasm) (ALAALAabcpp)
   ATP [cytosol] + H2O [cytosol] + D-Alanyl-D-alanine [periplasm] => ADP [cytosol] + D-Alanyl-D-alanine [cytosol] + H+ [cytosol] + Phosphate [cytosol]
   Genes: WP_013777565.1 and WP_013778953.1 and WP_013778954.1 and WP_013778955.1 and WP_081460130.1

19. Arbutin transport via PEP:Pyr PTS (periplasm) (ARBTptspp)
   Phosphoenolpyruvate [cytosol] + Arbutin [periplasm] => Arbutin 6-phosphate [cytosol] + Pyruvate [cytosol]
   Genes: WP_013777816.1 and WP_013778062.1 and WP_013779297.1

20. Arsenite efflux via ATP hydrolysis (periplasm) (ASO3t8pp), EC 3.6.3.16
   Arsenite [cytosol] + ATP [cytosol] + H2O [cytosol] => ADP [cytosol] + H+ [cytosol] + Phosphate [cytosol] + Arsenite [periplasm]

21. Arsenate reversible transport via symport (periplasm) (ASO4rt2rpp)
   H+ [periplasm] + Arsenate [periplasm] <=> Arsenate [cytosol] + H+ [cytosol]
   Genes: WP_013779106.1

22. L-aspartate transport in via proton symport (periplasm) (ASPt2pp)
   L-Aspartate [periplasm] + H+ [periplasm] => L-Aspartate [cytosol] + H+ [cytosol]
   Genes: WP_013778975.1

23. Butyrate transport via proton symport, reversible (periplasm) (BUTt2rpp)
   Butyrate (n-C4:0) [periplasm] + H+ [periplasm] <=> Butyrate (n-C4:0) [cytosol] + H+ [cytosol]

24. Cellobiose transport via PEPPyr PTS (CELBpts)
   Phosphoenolpyruvate [cytosol] + Cellobiose [extracellular space] => Pyruvate [cytosol] + 6pgg c [cytosol]
   Genes: (WP_013777816.1 and WP_013778062.1 and WP_023211563.1) or (WP_013777816.1 and WP_013778062.1 and WP_013778698.1 and WP_013779285.1 and WP_013779289.1) or (WP_013777816.1 and WP_013778062.1 and WP_013778702.1 and WP_013779230.1 and WP_023211563.1)

25. L-Cysteinylglycine (Cys-Gly) transport via ABC system (periplasm) (CGLYabcpp)
   ATP [cytosol] + H2O [cytosol] + Cys-Gly [periplasm] => ADP [cytosol] + Cys-Gly [cytosol] + H+ [cytosol] + Phosphate [cytosol]
   Genes: WP_013777565.1 and WP_013778953.1 and WP_013778954.1 and WP_013778955.1 and WP_081460130.1

26. Chitobiose transport via PEP:Pyr PTS (periplasm) (CHTBSptspp)
   Phosphoenolpyruvate [cytosol] + N,N'-diacetylchitobiose [periplasm] => Diacetylchitobiose-6-phosphate [cytosol] + Pyruvate [cytosol]
   Genes: WP_013778062.1

27. CO2 transporter via diffusion (periplasm) (CO2tpp)
   CO2 [periplasm] <=> CO2 [cytosol]
   Genes: none (spontaneous)

28. L-cysteine uptake via ABC system (periplasm) (CYSabcpp), EC 3.6.3.21
   ATP [cytosol] + H2O [cytosol] + L-Cysteine [periplasm] => ADP [cytosol] + L-Cysteine [cytosol] + H+ [cytosol] + Phosphate [cytosol]
   Genes: WP_013779373.1 and WP_048894749.1 and WP_081460127.1

29. Fructose transport via PEP:Pyr PTS (f6p generating) (periplasm) (FRUpts2pp)
   Phosphoenolpyruvate [cytosol] + D-Fructose [periplasm] => D-Fructose 6-phosphate [cytosol] + Pyruvate [cytosol]
   Genes: (WP_013777399.1 and WP_013777400.1 and WP_013777401.1 and WP_013777816.1) or (WP_013777399.1 and WP_013777400.1 and WP_013777401.1 and WP_013777816.1 and WP_013778062.1)

30. L-galactonate transport via proton symport (periplasm) (GALCTNLt2pp)
   L-Galactonate [periplasm] + H+ [periplasm] => L-Galactonate [cytosol] + H+ [cytosol]

31. D-gluconate transport via proton symport, reversible (periplasm) (GLCNt2rpp)
   D-Gluconate [periplasm] + H+ [periplasm] <=> D-Gluconate [cytosol] + H+ [cytosol]
   Genes: WP_013778030.1 or WP_013778617.1 or WP_013779331.1

32. D-glucose transport via PEP:Pyr PTS (periplasm) (GLCptspp)
   Phosphoenolpyruvate [cytosol] + D-Glucose [periplasm] => D-Glucose 6-phosphate [cytosol] + Pyruvate [cytosol]
   Genes: (WP_013777399.1 and WP_013777400.1 and WP_013777401.1 and WP_013777816.1) or (WP_013777399.1 and WP_013777400.1 and WP_013777401.1 and WP_013777816.1 and WP_013778062.1)

33. D-glucuronate transport via proton symport, reversible (periplasm) (GLCURt2rpp)
   D-Glucuronate [periplasm] + H+ [periplasm] <=> D-Glucuronate [cytosol] + H+ [cytosol]

34. L-glutamate transport via proton symport, reversible (periplasm) (GLUt2rpp)
   L-Glutamate [periplasm] + H+ [periplasm] <=> L-Glutamate [cytosol] + H+ [cytosol]
   Genes: WP_013778975.1

35. Glycerol-3-phosphate : phosphate antiporter (periplasm) (GLYC3Pt6pp)
   Phosphate [cytosol] + Glycerol 3-phosphate [periplasm] => Glycerol 3-phosphate [cytosol] + Phosphate [periplasm]

36. Glycerol transport via channel (periplasm) (GLYCtpp)
   Glycerol [cytosol] <=> Glycerol [periplasm]
   Genes: none (spontaneous)

37. H2O transport via diffusion (periplasm) (H2Otpp)
   H2O [periplasm] <=> H2O [cytosol]
   Genes: none (spontaneous)

38. Hydrogen transport diffusion (periplasm) (H2tpp)
   H2 [periplasm] <=> H2 [cytosol]
   Genes: none (spontaneous)

39. L-histidine transport via ABC system (periplasm) (HISabcpp), EC 3.6.3.21
   ATP [cytosol] + H2O [cytosol] + L-Histidine [periplasm] => ADP [cytosol] + H+ [cytosol] + L-Histidine [cytosol] + Phosphate [cytosol]
   Genes: WP_013779373.1 and WP_048894749.1

40. L-isoleucine transport via ABC system (periplasm) (ILEabcpp)
   ATP [cytosol] + H2O [cytosol] + L-Isoleucine [periplasm] => ADP [cytosol] + H+ [cytosol] + L-Isoleucine [cytosol] + Phosphate [cytosol]
   Genes: (WP_013777510.1 and WP_013777511.1 and WP_013777512.1 and WP_013778866.1 and WP_041591567.1) or (WP_013777510.1 and WP_013777512.1 and WP_013777513.1 and WP_013778801.1 and WP_013778804.1)

41. L-leucine transport via ABC system (periplasm) (LEUabcpp)
   ATP [cytosol] + H2O [cytosol] + L-Leucine [periplasm] => ADP [cytosol] + H+ [cytosol] + L-Leucine [cytosol] + Phosphate [cytosol]
   Genes: (WP_013777510.1 and WP_013777511.1 and WP_013777513.1 and WP_013778802.1) or (WP_013777510.1 and WP_013777511.1 and WP_013777512.1 and WP_013778866.1 and WP_041591567.1) or (WP_013777510.1 and WP_013777511.1 and WP_013777513.1 and WP_013778802.1 and WP_013778804.1) or (WP_013777510.1 and WP_013777511.1 and WP_013777513.1 and WP_013778802.1 and WP_013778866.1) or (WP_013777510.1 and WP_013777512.1 and WP_013777513.1 and WP_013778801.1 and WP_013778804.1)

42. L-lysine transport via ABC system (periplasm) (LYSabcpp), EC 3.6.3.21
   ATP [cytosol] + H2O [cytosol] + L-Lysine [periplasm] => ADP [cytosol] + H+ [cytosol] + L-Lysine [cytosol] + Phosphate [cytosol]
   Genes: WP_013779373.1 and WP_048894749.1

43. Melibiose transport in via antiport (periplasm) (MELIBt3ipp)
   Melibiose [cytosol] + H+ [periplasm] => H+ [cytosol] + Melibiose [periplasm]

44. Methanol reversible transport via diffusion (periplasm) (MEOHtrpp)
   Methanol [periplasm] <=> Methanol [cytosol]
   Genes: none (spontaneous)

45. Nickel transport out via antiport (periplasm) (NI2t4pp)
   Nickel [cytosol] + H+ [periplasm] + Potassium [periplasm] => H+ [cytosol] + Potassium [cytosol] + Nickel [periplasm]

46. Oxalate:Formate antiporter (periplasm) (OXFOt4pp)
   Formate [cytosol] + Oxalate [periplasm] <=> Oxalate [cytosol] + Formate [periplasm]

47. Phosphatidate transport via ABC system (n-C12:0, periplasm) (PA120abcpp)
   ATP [cytosol] + H2O [cytosol] + 1,2-didodecanoyl-sn-glycerol 3-phosphate [cytosol] => ADP [cytosol] + H+ [cytosol] + Phosphate [cytosol] + 1,2-didodecanoyl-sn-glycerol 3-phosphate [periplasm]
   Genes: WP_013777163.1

48. Phosphatidate transport via ABC system (n-C14:0, periplasm) (PA140abcpp)
   ATP [cytosol] + H2O [cytosol] + 1,2-ditetradecanoyl-sn-glycerol 3-phosphate [cytosol] => ADP [cytosol] + H+ [cytosol] + Phosphate [cytosol] + 1,2-ditetradecanoyl-sn-glycerol 3-phosphate [periplasm]
   Genes: WP_013777163.1

49. Phosphatidate transport via ABC system (n-C14:1, periplasm) (PA141abcpp)
   ATP [cytosol] + H2O [cytosol] + 1,2-ditetradec-7-enoyl-sn-glycerol 3-phosphate [cytosol] => ADP [cytosol] + H+ [cytosol] + Phosphate [cytosol] + 1,2-ditetradec-7-enoyl-sn-glycerol 3-phosphate [periplasm]
   Genes: WP_013777163.1

50. Phosphatidate transport via ABC system (n-C16:0, periplasm) (PA160abcpp)
   ATP [cytosol] + H2O [cytosol] + 1,2-dihexadecanoyl-sn-glycerol 3-phosphate [cytosol] => ADP [cytosol] + H+ [cytosol] + Phosphate [cytosol] + 1,2-dihexadecanoyl-sn-glycerol 3-phosphate [periplasm]
   Genes: WP_013777163.1

51. Phosphatidate transport via ABC system (n-C16:1, periplasm) (PA161abcpp)
   ATP [cytosol] + H2O [cytosol] + 1,2-dihexadec-9-enoyl-sn-glycerol 3-phosphate [cytosol] => ADP [cytosol] + H+ [cytosol] + Phosphate [cytosol] + 1,2-dihexadec-9-enoyl-sn-glycerol 3-phosphate [periplasm]
   Genes: WP_013777163.1

52. Phosphatidate transport via ABC system (n-C18:0, periplasm) (PA180abcpp)
   ATP [cytosol] + H2O [cytosol] + 1,2-dioctadecanoyl-sn-glycerol 3-phosphate [cytosol] => ADP [cytosol] + H+ [cytosol] + Phosphate [cytosol] + 1,2-dioctadecanoyl-sn-glycerol 3-phosphate [periplasm]
   Genes: WP_013777163.1

53. Phosphatidate transport via ABC system (n-C18:1, periplasm) (PA181abcpp)
   ATP [cytosol] + H2O [cytosol] + 1,2-dioctadec-11-enoyl-sn-glycerol 3-phosphate [cytosol] => ADP [cytosol] + H+ [cytosol] + Phosphate [cytosol] + 1,2-dioctadec-11-enoyl-sn-glycerol 3-phosphate [periplasm]
   Genes: WP_013777163.1

54. Phosphatidylethanolamine transport via ABC system (n-C12:0, periplasm) (PE120abcpp)
   ATP [cytosol] + H2O [cytosol] + Phosphatidylethanolamine (didodecanoyl, n-C12:0) [cytosol] => ADP [cytosol] + H+ [cytosol] + Phosphate [cytosol] + Phosphatidylethanolamine (didodecanoyl, n-C12:0) [periplasm]
   Genes: WP_013777163.1

55. Phosphatidylethanolamine transport via ABC system (n-C14:0, periplasm) (PE140abcpp)
   ATP [cytosol] + H2O [cytosol] + Phosphatidylethanolamine (ditetradecanoyl, n-C14:0) [cytosol] => ADP [cytosol] + H+ [cytosol] + Phosphate [cytosol] + Phosphatidylethanolamine (ditetradecanoyl, n-C14:0) [periplasm]
   Genes: WP_013777163.1

56. Phosphatidylethanolamine transport via ABC system (n-C14:1, periplasm) (PE141abcpp)
   ATP [cytosol] + H2O [cytosol] + Phosphatidylethanolamine (ditetradec-7-enoyl, n-C14:1) [cytosol] => ADP [cytosol] + H+ [cytosol] + Phosphate [cytosol] + Phosphatidylethanolamine (ditetradec-7-enoyl, n-C14:1) [periplasm]
   Genes: WP_013777163.1

57. Phosphatidylethanolamine transport via ABC system (n-C16:0, periplasm) (PE160abcpp)
   ATP [cytosol] + H2O [cytosol] + Phosphatidylethanolamine (dihexadecanoyl, n-C16:0) [cytosol] => ADP [cytosol] + H+ [cytosol] + Phosphate [cytosol] + Phosphatidylethanolamine (dihexadecanoyl, n-C16:0) [periplasm]
   Genes: WP_013777163.1

58. Phosphatidylethanolamine transport via ABC system (n-C18:0, periplasm) (PE180abcpp)
   ATP [cytosol] + H2O [cytosol] + Phosphatidylethanolamine (dioctadecanoyl, n-C18:0) [cytosol] => ADP [cytosol] + H+ [cytosol] + Phosphate [cytosol] + Phosphatidylethanolamine (dioctadecanoyl, n-C18:0) [periplasm]
   Genes: WP_013777163.1

59. Phosphatidylethanolamine transport via ABC system (n-C18:1, periplasm) (PE181abcpp)
   ATP [cytosol] + H2O [cytosol] + Phosphatidylethanolamine (dioctadec-11-enoyl, n-C18:1) [cytosol] => ADP [cytosol] + H+ [cytosol] + Phosphate [cytosol] + Phosphatidylethanolamine (dioctadec-11-enoyl, n-C18:1) [periplasm]
   Genes: WP_013777163.1

60. Phosphatidylglycerol transport via ABC system (n-C12:0, periplasm) (PG120abcpp)
   ATP [cytosol] + H2O [cytosol] + Phosphatidylglycerol (didodecanoyl, n-C12:0) [cytosol] => ADP [cytosol] + H+ [cytosol] + Phosphate [cytosol] + Phosphatidylglycerol (didodecanoyl, n-C12:0) [periplasm]
   Genes: WP_013777163.1

61. Phosphatidylglycerol transport via ABC system (n-C14:0, periplasm) (PG140abcpp)
   ATP [cytosol] + H2O [cytosol] + Phosphatidylglycerol (ditetradecanoyl, n-C14:0) [cytosol] => ADP [cytosol] + H+ [cytosol] + Phosphate [cytosol] + Phosphatidylglycerol (ditetradecanoyl, n-C14:0) [periplasm]
   Genes: WP_013777163.1

62. Phosphatidylglycerol transport via ABC system (n-C14:1, periplasm) (PG141abcpp)
   ATP [cytosol] + H2O [cytosol] + Phosphatidylglycerol (ditetradec-7-enoyl, n-C14:1) [cytosol] => ADP [cytosol] + H+ [cytosol] + Phosphate [cytosol] + Phosphatidylglycerol (ditetradec-7-enoyl, n-C14:1) [periplasm]
   Genes: WP_013777163.1

63. Phosphatidylglycerol transport via ABC system (n-C16:0, periplasm) (PG160abcpp)
   ATP [cytosol] + H2O [cytosol] + Phosphatidylglycerol (dihexadecanoyl, n-C16:0) [cytosol] => ADP [cytosol] + H+ [cytosol] + Phosphate [cytosol] + Phosphatidylglycerol (dihexadecanoyl, n-C16:0) [periplasm]
   Genes: WP_013777163.1

64. Phosphatidylglycerol transport via ABC system (n-C16:1, periplasm) (PG161abcpp)
   ATP [cytosol] + H2O [cytosol] + Phosphatidylglycerol (dihexadec-9-enoyl, n-C16:1) [cytosol] => ADP [cytosol] + H+ [cytosol] + Phosphate [cytosol] + Phosphatidylglycerol (dihexadec-9-enoyl, n-C16:1) [periplasm]
   Genes: WP_013777163.1

65. Phosphatidylglycerol transport via ABC system (n-C18:0, periplasm) (PG180abcpp)
   ATP [cytosol] + H2O [cytosol] + Phosphatidylglycerol (dioctadecanoyl, n-C18:0) [cytosol] => ADP [cytosol] + H+ [cytosol] + Phosphate [cytosol] + Phosphatidylglycerol (dioctadecanoyl, n-C18:0) [periplasm]
   Genes: WP_013777163.1

66. Phosphatidylglycerol transport via ABC system (n-C18:1, periplasm) (PG181abcpp)
   ATP [cytosol] + H2O [cytosol] + Phosphatidylglycerol (dioctadec-11-enoyl, n-C18:1) [cytosol] => ADP [cytosol] + H+ [cytosol] + Phosphate [cytosol] + Phosphatidylglycerol (dioctadec-11-enoyl, n-C18:1) [periplasm]
   Genes: WP_013777163.1

67. Phosphatidylglycerophosphate transport via ABC system (n-C12:0, periplasm) (PGP120abcpp)
   ATP [cytosol] + H2O [cytosol] + Phosphatidylglycerophosphate (didodecanoyl, n-C12:0) [cytosol] => ADP [cytosol] + H+ [cytosol] + Phosphate [cytosol] + Phosphatidylglycerophosphate (didodecanoyl, n-C12:0) [periplasm]
   Genes: WP_013777163.1

68. Phosphatidylglycerophosphate transport via ABC system (n-C14:0, periplasm) (PGP140abcpp)
   ATP [cytosol] + H2O [cytosol] + Phosphatidylglycerophosphate (ditetradecanoyl, n-C14:0) [cytosol] => ADP [cytosol] + H+ [cytosol] + Phosphate [cytosol] + Phosphatidylglycerophosphate (ditetradecanoyl, n-C14:0) [periplasm]
   Genes: WP_013777163.1

69. Phosphatidylglycerophosphate transport via ABC system (n-C14:1, periplasm) (PGP141abcpp)
   ATP [cytosol] + H2O [cytosol] + Phosphatidylglycerophosphate (ditetradec-7-enoyl, n-C14:1) [cytosol] => ADP [cytosol] + H+ [cytosol] + Phosphate [cytosol] + Phosphatidylglycerophosphate (ditetradec-7-enoyl, n-C14:1) [periplasm]
   Genes: WP_013777163.1

70. Phosphatidylglycerophosphate transport via ABC system (n-C16:0, periplasm) (PGP160abcpp)
   ATP [cytosol] + H2O [cytosol] + Phosphatidylglycerophosphate (dihexadecanoyl, n-C16:0) [cytosol] => ADP [cytosol] + H+ [cytosol] + Phosphate [cytosol] + Phosphatidylglycerophosphate (dihexadecanoyl, n-C16:0) [periplasm]
   Genes: WP_013777163.1

71. Phosphatidylglycerophosphate transport via ABC system (n-C16:1, periplasm) (PGP161abcpp)
   ATP [cytosol] + H2O [cytosol] + Phosphatidylglycerophosphate (dihexadec-9-enoyl, n-C16:1) [cytosol] => ADP [cytosol] + H+ [cytosol] + Phosphate [cytosol] + Phosphatidylglycerophosphate (dihexadec-9-enoyl, n-C16:1) [periplasm]
   Genes: WP_013777163.1

72. Phosphatidylglycerophosphate transport via ABC system (n-C18:0, periplasm) (PGP180abcpp)
   ATP [cytosol] + H2O [cytosol] + Phosphatidylglycerophosphate (dioctadecanoyl, n-C18:0) [cytosol] => ADP [cytosol] + H+ [cytosol] + Phosphate [cytosol] + Phosphatidylglycerophosphate (dioctadecanoyl, n-C18:0) [periplasm]
   Genes: WP_013777163.1

73. Phosphatidylglycerophosphate transport via ABC system (n-C18:1, periplasm) (PGP181abcpp)
   ATP [cytosol] + H2O [cytosol] + Phosphatidylglycerophosphate (dioctadec-11-enoyl, n-C18:1) [cytosol] => ADP [cytosol] + H+ [cytosol] + Phosphate [cytosol] + Phosphatidylglycerophosphate (dioctadec-11-enoyl, n-C18:1) [periplasm]
   Genes: WP_013777163.1

74. Pantothenate sodium symporter (periplasm) (PNTOt4pp)
   Sodium [periplasm] + (R)-Pantothenate [periplasm] => Sodium [cytosol] + (R)-Pantothenate [cytosol]
   Genes: WP_015295652.1

75. Inorganic diphosphatase (one proton translocation) (periplasm) (PPA_1pp), EC 3.6.1.1
   H2O [cytosol] + Diphosphate [cytosol] => 2 Phosphate [cytosol] + H+ [periplasm]
   Genes: WP_013779018.1

76. H+/Propionate symporter (periplasm) (PPAt2pp)
   H+ [periplasm] + Propionate (n-C3:0) [periplasm] => H+ [cytosol] + Propionate (n-C3:0) [cytosol]

77. D-ribose transport via ABC system (periplasm) (RIBabcpp), EC 3.6.3.17
   ATP [cytosol] + H2O [cytosol] + D-Ribose [periplasm] => ADP [cytosol] + H+ [cytosol] + Phosphate [cytosol] + D-Ribose [cytosol]
   Genes: WP_013777762.1 and WP_013777832.1 and WP_013778853.1 and WP_041591417.1

78. Salicin transport via PEPPyr  periplasm (SALCptspp)
   Phosphoenolpyruvate [cytosol] + Salicin [periplasm] => Pyruvate [cytosol] + Salicin 6-phosphate [cytosol]
   Genes: WP_013778697.1 and WP_013779300.1 and WP_013779320.1

79. Taurine transport via ABC system (periplasm) (TAURabcpp), EC 3.6.3.36
   ATP [cytosol] + H2O [cytosol] + Taurine [periplasm] => ADP [cytosol] + H+ [cytosol] + Phosphate [cytosol] + Taurine [cytosol]

80. L-threonine transport via ABC system (periplasm) (THRabcpp)
   ATP [cytosol] + H2O [cytosol] + L-Threonine [periplasm] => ADP [cytosol] + H+ [cytosol] + Phosphate [cytosol] + L-Threonine [cytosol]
   Genes: WP_013777510.1 and WP_013777512.1 and WP_013777513.1 and WP_013778801.1 and WP_013778804.1

81. L-valine transport via ABC system (periplasm) (VALabcpp)
   ATP [cytosol] + H2O [cytosol] + L-Valine [periplasm] => ADP [cytosol] + H+ [cytosol] + Phosphate [cytosol] + L-Valine [cytosol]
   Genes: (WP_013777510.1 and WP_013777511.1 and WP_013777512.1 and WP_013778866.1 and WP_041591567.1) or (WP_013777510.1 and WP_013777512.1 and WP_013777513.1 and WP_013778801.1 and WP_013778804.1)

82. L-xylulose transport in via proton symport (periplasm) (XYLUt2pp)
   H+ [periplasm] + L-Xylulose [periplasm] => H+ [cytosol] + L-Xylulose [cytosol]
   Genes: WP_013777267.1 and WP_013777269.1 and WP_013778883.1

83. L-arginine transport via ABC system (periplasm) (ARGabcpp), EC 3.6.3.21
   ATP [cytosol] + H2O [cytosol] + L-Arginine [periplasm] => ADP [cytosol] + L-Arginine [cytosol] + H+ [cytosol] + Phosphate [cytosol]
   Genes: WP_013779373.1 and WP_048894749.1

84. L-arginine transport out via proton antiport (cytoplasm to periplasm) (ARGt3pp)
   L-Arginine [cytosol] + H+ [periplasm] => H+ [cytosol] + L-Arginine [periplasm]

85. Chromate transport via ABC system (periplasm) (CRO4abcpp)
   ATP [cytosol] + H2O [cytosol] + Chromate [periplasm] => ADP [cytosol] + H+ [cytosol] + Phosphate [cytosol] + Chromate [cytosol]

86. Chromate transport out via proton antiport (cytoplasm to periplasm) (CRO4t3pp)
   H+ [periplasm] + Chromate [cytosol] => H+ [cytosol] + Chromate [periplasm]
   Genes: WP_013778693.1 and WP_013779515.1

87. D-arabinose transport via proton symport (periplasm) (DARBt2rpp)
   H+ [periplasm] + D Arabinose [periplasm] => H+ [cytosol] + D Arabinose [cytosol]

88. D-arabinose transport via proton antiport (periplasm) (DARBt3ipp)
   H+ [periplasm] + D Arabinose [cytosol] => H+ [cytosol] + D Arabinose [periplasm]
   Genes: WP_013778867.1

89. Indole transport via proton symport, irreversible (periplasm) (INDOLEt2pp)
   H+ [cytosol] + Indole [cytosol] => H+ [periplasm] + Indole [periplasm]
   Genes: WP_013777411.1

90. Indole transport via proton symport, reversible (periplasm) (INDOLEt2rpp)
   H+ [periplasm] + Indole [periplasm] <=> H+ [cytosol] + Indole [cytosol]

Genes: WP_013779043.1, WP_013777816.1, WP_013778062.1, WP_013778794.1, WP_013777626.1, WP_013777565.1, WP_013778953.1, WP_013778954.1, WP_013778955.1, WP_081460130.1, WP_013779297.1, WP_013779373.1, WP_048894749.1, WP_013779106.1, WP_013778975.1, WP_023211563.1, WP_013778698.1, WP_013779285.1, WP_013779289.1, WP_013778702.1, WP_013779230.1, WP_013778693.1, WP_013779515.1, WP_081460127.1, WP_013778867.1, WP_013777399.1, WP_013777400.1, WP_013777401.1, WP_013778030.1, WP_013778617.1, WP_013779331.1, WP_013777510.1, WP_013777511.1, WP_013777512.1, WP_013778866.1, WP_041591567.1, WP_013777513.1, WP_013778801.1, WP_013778804.1, WP_013777411.1, WP_013778802.1, WP_013777163.1, WP_015295652.1, WP_013779018.1, WP_013777762.1, WP_013777832.1, WP_013778853.1, WP_041591417.1, WP_013778697.1, WP_013779300.1, WP_013779320.1, WP_013777267.1, WP_013777269.1, WP_013778883.1